Hypericibacter-adhaerens (paromita98/RECONSTRUCTION-OF-GENOME-SCALE-METABOLIC-MODEL): ascorbate recycling (cytosolic)
Organism: Hypericibacter adhaerens
4 reactions and 1 gene.

- 3 H+ + NADH + 2 Ascorbate radical → NAD + 2 L-Ascorbate in the cytosol. NADH:monodehydroascorbate oxidoreductase (EC 1.6.5.4), encoded by NZ_CP042582_1_2610258_2608333.
- H2O2 + L-Ascorbate → 2 H2O + Dehydroascorbate in the cytosol. L-Ascorbate:hydrogen-peroxide oxidoreductase (EC 1.11.1.11), no gene assigned.
- Oxidized glutathione + L-Ascorbate → 2 GSH + Dehydroascorbate in the cytosol. Glutathione:dehydroascorbate oxidoreductase (EC 1.8.5.1), no gene assigned.
- 2 H+ + 2 Ascorbate radical → L-Ascorbate + Dehydroascorbate in the cytosol. rxn02280 (EC 1.11.1.11), no gene assigned.